GMP biosynthesis in Ephemerocybe angulata

Class: Purine metabolism. Proteins placed by automatic annotation (unreviewed entries).

Sub-pathway: GMP from XMP (L-Gln route)
Step 1 of 1: GMP synthase (glutamine-hydrolyzing) (EC 6.3.5.2). Genes: D9611_002070 (A0A8H5CHT4), DFP72DRAFT_339337 (A0A8H6HY37)
  XMP + L-glutamine + ATP + H2O = GMP + L-glutamate + AMP + diphosphate + 2 H(+) [RHEA:11680]
